Phospholipid metabolism in Anaerostipes rhamnosivorans

Class: Lipid metabolism. Proteins placed by automatic annotation (unreviewed entries).

Member: acyl phosphate:glycerol-3-phosphate acyltransferase (EC 2.3.1.275). Genes: plsY (AR1Y2_1374, A0A4P8IB59)
  an acyl phosphate + sn-glycerol 3-phosphate = a 1-acyl-sn-glycero-3-phosphate + phosphate [RHEA:34075]
Member: phosphate acyltransferase (EC 2.3.1.274). Genes: plsX (AR1Y2_2324, A0A4P8IDI7)
  a fatty acyl-[ACP] + phosphate = an acyl phosphate + holo-[ACP] [RHEA:42292]
